Glycine and Serine Metabolism in Amphritea atlantica DSM 18887
Subsystem of EMBL GEMs Amphritea atlantica DSM 18887, a genome-scale metabolic model of Amphritea atlantica DSM 18887. It holds 11 reactions and 16 genes.
The model file names no subsystems; reactions are grouped by the subsystem or pathway that their identifiers have in BiGG, VMH, KEGG or MetaCyc, so a group may be only a fragment of its pathway.

reaction | equation | compartment | EC | gene rule | PMID
AGTi: Alanine glyoxylate aminotransferase  irreversible | L-Alanine + Glyoxylate ⇌ Glycine + Pyruvate | cytosol | 2.6.1.44 | WP_091357428.1 | -
GHMT2r: Glycine hydroxymethyltransferase, reversible | L-Serine + 5,6,7,8-Tetrahydrofolate ⇌ Glycine + H2O + 5,10-Methylenetetrahydrofolate | cytosol | 2.1.2.1 | WP_091352858.1 or WP_091353853.1 or WP_091354957.1 | -
GLYAT: Glycine C-acetyltransferase | Acetyl-CoA + Glycine ⇌ L-2-Amino-3-oxobutanoate + CoA | cytosol | 2.3.1.37 | WP_091360522.1 | -
DSERDHr: D-serine dehydrogenase | NADP+ + D-Serine ⇌ 2-Aminomalonate semialdehyde + H+ + NADPH | cytosol | - | WP_091358844.1 | -
LSERDHr: L-serine dehydrogenase | NADP+ + L-Serine ⇌ 2-Aminomalonate semialdehyde + H+ + NADPH | cytosol | 1.1.1.276 | WP_091358844.1 | -
PGCD: Phosphoglycerate dehydrogenase | 3-Phospho-D-glycerate + NAD+ → 3-Phosphohydroxypyruvate + H+ + NADH | cytosol | 1.1.1.95 | WP_091354872.1 or WP_091355064.1 | -
PSERT: Phosphoserine transaminase | 3-Phosphohydroxypyruvate + L-Glutamate → 2-Oxoglutarate + O-Phospho-L-serine | cytosol | 2.6.1.52 | WP_091359806.1 | -
PSP_L: Phosphoserine phosphatase (L-serine) | H2O + O-Phospho-L-serine → Phosphate + L-Serine | cytosol | 3.1.3.3 | WP_091354817.1 or WP_091360165.1 or WP_091360459.1 | -
SERD_L: L-serine deaminase | L-Serine → Ammonium + Pyruvate | cytosol | 4.3.1.19 | WP_091352752.1 or WP_091352853.1 | -
SERD_D: D-serine deaminase | D-Serine → Ammonium + Pyruvate | cytosol | 4.3.1.18 | WP_091352822.1 | -
THRD: L-threonine dehydrogenase | NAD+ + L-Threonine → L-2-Amino-3-oxobutanoate + H+ + NADH | cytosol | 1.1.1.103 | WP_091361821.1 | -